Organism: Halococcus saccharolyticus DSM 5350. Proteins placed by automatic annotation (unreviewed entries).

Sub-pathway: FMN from riboflavin (CTP route)
Step 1 of 1: CTP-dependent riboflavin kinase (EC 2.7.1.161). Genes: ribK (C449_17037, M0MDI5)
  riboflavin + CTP = CDP + FMN + H(+) [RHEA:25021]

Pathway: FMN biosynthesis (cofactor biosynthesis) in Halococcus saccharolyticus DSM 5350.
